Organism: Noviherbaspirillum denitrificans. Proteins placed by automatic annotation (unreviewed entries).

Sub-pathway: L-glutamate and succinate from L-arginine
Step 2 of 5: N-succinylarginine dihydrolase (EC 3.5.3.23). Genes: astB (AYR66_08995, A0A254TAD9)
  N(2)-succinyl-L-arginine + 2 H2O + 2 H(+) = N(2)-succinyl-L-ornithine + 2 NH4(+) + CO2 [RHEA:19533]
Step 4 of 5: succinylglutamate-semialdehyde dehydrogenase (EC 1.2.1.71). Genes: astD (AYR66_08990, A0A254TIU0)
  N-succinyl-L-glutamate 5-semialdehyde + NAD(+) + H2O = N-succinyl-L-glutamate + NADH + 2 H(+) [RHEA:10812]
Step 5 of 5: succinylglutamate desuccinylase (EC 3.5.1.96). Genes: astE (AYR66_24140, A0A254THP5)
  N-succinyl-L-glutamate + H2O = L-glutamate + succinate [RHEA:15169]

Pathway: L-arginine degradation via AST pathway (amino-acid degradation) in Noviherbaspirillum denitrificans.
